Erythritol degradation in Methylobrevis pamukkalensis

Class: Carbohydrate metabolism. Proteins placed by automatic annotation (unreviewed entries).

Member: L-erythrulose-1-phosphate isomerase (EC 5.3.1.33). Genes: tpiA (A6302_03925, A0A1E3GXK1)
  L-erythrulose 1-phosphate = D-erythrulose 4-phosphate [RHEA:49588]
